Hydrogen sulfide biosynthesis in Microcystis aeruginosa NIES-843

Class: Sulfur metabolism. Proteins placed by automatic annotation (unreviewed entries).

Sub-pathway: sulfite from sulfate
Step 3 of 3: phosphoadenylyl-sulfate reductase (thioredoxin) (EC 1.8.4.8). Genes: cysH (MAE_12690, B0JT47)
  [thioredoxin]-disulfide + sulfite + adenosine 3',5'-bisphosphate + 2 H(+) = [thioredoxin]-dithiol + 3'-phosphoadenylyl sulfate [RHEA:11724]
